Lipid metabolism > lipid degradation > fatty acid degradation > alpha-oxidation > alpha dioxygenase
Spirodela polyrhiza, MapMan bin assignment (PLAZA 5.0)

Identifier: 5.7.3.4.1
Parent bin: Lipid metabolism > lipid degradation > fatty acid degradation > alpha-oxidation

Genes assigned to this bin (1):
- Spipo0G0156600
